# Phosphotransferase system (PTS) - Thermochromatium tepidum
KEGG pathway ttp02060
Organism: Thermochromatium tepidum (Prokaryotes > Bacteria > other Gammaproteobacteria > Thermochromatium)
Projected from a reference pathway through KEGG orthologs, so not all of it need apply to this organism.
Class: Environmental Information Processing > Membrane transport

The phosphoenolpyruvate (PEP)-dependent phosphotransferase system (PTS) is a major mechanism used by bacteria for uptake of carbohydrates, particularly hexoses, hexitols, and disaccharides, where the source of energy is from PEP. The PTS consists of two general components, enzyme I (EI) and histidine phosphocarrier protein (HPr), and of membrane-bound sugar specific permeases (enzymes II). Each enzyme II (EII) complex consists of one or two hydrophobic integral membrane domains (domains C and D) and two hydrophilic domains (domains A and B). EII complexes may exist as distinct proteins or as a single multidomain protein. The PTS catalyzes the uptake of carbohydrates and their conversion into their respective phosphoesters during transport. There are four successive phosphoryl transfers in the PTS. Initial autophosphorylation of EI, using PEP as a substrate, is followed by transfer of the phosphoryl group from EI to HPr. EIIA catalyzes the self-phosphoryl transfer from HPr after which the phosphoryl group is transferred to histidine or cysteine residues of EIIB. The sugar is transported through the membrane-bound EIIC and is phosphorylated by the appropriate sugar-specific EIIB.

## Interactions and regulation (reference wiring, genes placed by orthology)
- ptsP activates E6P07_10755 [ptsH] by phosphorylation.
- E6P07_10755 [ptsH] activates E6P07_10750 [manXa] by phosphorylation.
- E6P07_10750 [manXa] is linked to D-Mannose 6-phosphate (relation type not given).
- D-Mannose is linked to E6P07_10750 [manXa] (relation type not given).
- Nitrogen is linked to E6P07_10735 [ptsN] (relation type not given).

## Genes
- ptsP (E6P07_10760): phosphoenolpyruvate--protein phosphotransferase [K08483; EC 2.7.3.9]
- E6P07_10755: HPr family phosphocarrier protein [K02784]
- E6P07_10750: PTS fructose transporter subunit IIA [K02793; EC 2.7.1.191]
- ptsP (E6P07_01895): phosphoenolpyruvate--protein phosphotransferase [K08484; EC 2.7.3.9]
- E6P07_10735: PTS sugar transporter subunit IIA [K02806; EC 2.7.1.-]
